L-lysine degradation via saccharopine pathway in Oecophyllibacter saccharovorans

Class: Amino-acid degradation. Proteins placed by automatic annotation (unreviewed entries).

Sub-pathway: glutaryl-CoA from L-lysine
Step 6 of 6: dihydrolipoyllysine-residue succinyltransferase (EC 2.3.1.61). Genes: sucB (E3202_05415, A0A506UKX4)
  N(6)-[(R)-dihydrolipoyl]-L-lysyl-[protein] + succinyl-CoA = N(6)-[(R)-S(8)-succinyldihydrolipoyl]-L-lysyl-[protein] + CoA [RHEA:15213]
